Organism: Paraflavitalea soli. Proteins placed by automatic annotation (unreviewed entries).

Sub-pathway: FMN from riboflavin (ATP route)
Step 1 of 1: riboflavin kinase (EC 2.7.1.26); FAD synthase (EC 2.7.7.2). Genes: D3H65_13800 (A0A3B7MKK6)
  riboflavin + ATP = FMN + ADP + H(+) [RHEA:14357]
  FMN + ATP + H(+) = FAD + diphosphate [RHEA:17237]

Pathway: FMN biosynthesis (cofactor biosynthesis) in Paraflavitalea soli.
